Organism: Acer truncatum
Source: MapMan bin assignment (PLAZA 5.0)

Genes assigned to this bin (1):
- Atru.chr2.472

MapMan bin: DNA damage response > nucleotide excision repair (NER) > XPF-ERCC1 DNA repair endonuclease complex > scaffolding component ERCC1
Identifier: 14.6.4.2
Parent bin: DNA damage response > nucleotide excision repair (NER) > XPF-ERCC1 DNA repair endonuclease complex
